superpathway of guanosine nucleotides degradation (plants)

Organism: Salvia miltiorrhiza Bunge
Source: RedsageCyc enzyme list, placed on PMN pathways by enzyme name (computationally predicted pathway/genome database)

Identifier: PWY-6595
Pathway class: Guanosine Nucleotide Degradation
Part of: purine nucleotides degradation I (plants)
Sub-pathways: guanosine nucleotides degradation II; guanosine nucleotides degradation I
Linked pathways: urate -> urate conversion to allantoin I
Evidence in the reference record: curator inference

Summary (from the reference record of this pathway):
In most plants, purine nucleotides are completely degraded to CO2 and ammonia via the ureides (S)-(+)-allantoin and allantoate. This degradation proceeds via the intermediates xanthine and urate. The initial step of GMP degradation is the conversion of GMP to guanosine, which can be degraded to xanthine in two ways (via guanine or xanthosine) depending on the order in which a deaminase and a nucleosidase act. Studies in tea leaves and cultured Catharanthus roseus cells showed that guanosine deaminase activity was much higher than that of guanine deaminase. It indicates the degradation pathway of GMP via xanthosine is likely to be the major route in this plant. However, the guanosine deaminase enzymatic activity has not been reported from other sources. Regardless of the exact steps leading to its formation, xanthine is converted to urate by xanthine dehydrogenase [PMID 14726515], and the latter is converted to (S)-(+)-allantoin as described in urate conversion to allantoin I. The plant pathway is very similar to that found in mammals. However, mammals do not have the enzyme guanosine deaminase (EC 3.5.4.15) [PMID 14725335] (see purine nucleotides degradation II (aerobic)).

Steps:
[guanosine nucleotides degradation II]
1. GMP + H2O => guanosine + phosphate (EC 3.1.3.5; RXN-7609)
   no enzyme is linked to this step in the database
2. guanosine + H2O => D-ribofuranose + guanine (EC 3.2.2.1; RXN0-366)
   no enzyme is linked to this step in the database
3. H+ + H2O + guanine => xanthine + ammonium (EC 3.5.4.3; GUANINE-DEAMINASE-RXN)
   enzyme: guanine deaminase, encoded by SMIL_00013837
4. xanthine + NAD+ + H2O <=> urate + NADH + H+ (EC 1.17.1.4; RXN0-901)
   enzyme: xanthine:NAD+ oxidoreductase, encoded by SMIL_00007632, SMIL_00007633, SMIL_00007634
[guanosine nucleotides degradation I]
5. H+ + H2O + guanosine => ammonium + xanthosine (EC 3.5.4.15; GUANOSINE-DEAMINASE-RXN)
   no enzyme is linked to this step in the database
   follows step 1
6. xanthosine + H2O => D-ribofuranose + xanthine (EC 3.2.2.1; RXN0-363)
   no enzyme is linked to this step in the database

Genes (4): SMIL_00013837, SMIL_00007632, SMIL_00007633, SMIL_00007634
